Polypeptide chain elongation in Alkalihalobacillus alcalophilus ATCC 27647 = CGMCC 1.3604

Class: Protein biosynthesis. Proteins placed by automatic annotation (unreviewed entries).

Other members. Genes: efp (BALCAV_0207735, A0A094YWL0)
